# Solute transport > channels > MIP family

Organism: Secale cereale
Source: MapMan bin assignment (PLAZA 5.0)

Solute transport > channels > MIP family > Nodulin-26-like intrinsic protein (NIP) (13):
GWHGASIY033143, GWHGASIY022263, GWHGASIY002202, GWHGASIY040112, GWHGASIY012526, GWHGASIY016337, GWHGASIY040606, GWHGASIY020568, GWHGASIY027657, GWHGASIY030132, GWHGASIY036189, GWHGASIY030784, GWHGASIY039407

Solute transport > channels > MIP family > plasma membrane intrinsic protein (PIP) (22):
GWHGASIY036793 GWHGASIY025882 GWHGASIY036645 GWHGASIY034397 GWHGASIY036648 GWHGASIY005893 GWHGASIY025006 GWHGASIY009932 GWHGASIY032475 GWHGASIY009888 GWHGASIY042369 GWHGASIY030779 GWHGASIY043258 GWHGASIY027563 GWHGASIY032229 GWHGASIY007728 GWHGASIY015031 GWHGASIY036760 GWHGASIY001311 GWHGASIY020837 GWHGASIY034398 GWHGASIY018166

Solute transport > channels > MIP family > tonoplast intrinsic protein (TIP) (14):
GWHGASIY001946 GWHGASIY009762 GWHGASIY010379 GWHGASIY010380 GWHGASIY014504 GWHGASIY019334 GWHGASIY030044 GWHGASIY032506 GWHGASIY035521 GWHGASIY035522 GWHGASIY035531 GWHGASIY037632 GWHGASIY037639 GWHGASIY039777

Solute transport > channels > MIP family > small basic intrinsic protein (SIP) (1):
- GWHGASIY019474

Identifier: 24.3.1
Parent bin: Solute transport > channels
Child terms with annotated genes: Solute transport > channels > MIP family > Nodulin-26-like intrinsic protein (NIP) (13); Solute transport > channels > MIP family > plasma membrane intrinsic protein (PIP) (22); Solute transport > channels > MIP family > tonoplast intrinsic protein (TIP) (14); Solute transport > channels > MIP family > small basic intrinsic protein (SIP) (1)
